Pathway: Exopolysaccharide biosynthesis - Sphingomonas paeninsulae
KEGG pathway spha00543
Organism: Sphingomonas paeninsulae (Prokaryotes > Bacteria > Alphaproteobacteria > Sphingomonas)
Derived from the reference map by orthology, which does not show that the pathway is active here.
Class: Metabolism > Glycan biosynthesis and metabolism

## Genes
* D3Y57_08150: serine acetyltransferase [K00640; EC 2.3.1.30]
* D3Y57_17245: serine acetyltransferase [K00640; EC 2.3.1.30]
* D3Y57_14700: glycosyltransferase family 2 protein [K16557; EC 2.4.-.-]
* D3Y57_14695: hypothetical protein [K16558; EC 2.-.-.-]
* D3Y57_14675: glycosyltransferase family 2 protein [K16556; EC 2.4.-.-]
* D3Y57_14690: glycosyltransferase family 2 protein [K16564; EC 2.4.-.-]
